Proteasomal Pup-dependent pathway in Micromonospora matsumotoense

Class: Protein degradation. Proteins placed by automatic annotation (unreviewed entries).

Other members. Genes: pup (GA0070216_102269, A0A1C4VBX0), prcA (GA0070216_102271, A0A1C4VC20), prcB (GA0070216_102270, A0A1C4VCK8), pafA (GA0070216_102280, A0A1C4VCV6)
